Pathway: Polyketide sugar unit biosynthesis - Amycolatopsis methanolica
KEGG pathway amq00523
Organism: Amycolatopsis methanolica (Prokaryotes > Bacteria > Actinomycetota > Amycolatopsis)
Genes are placed on KEGG's reference pathway by orthology. The organism may not use every step.
Class: Metabolism > Metabolism of terpenoids and polyketides

dTDP-L-Rha biosynthesis, Glc-1P => dTDP-L-Rha (module M00793, complete in this genome):
1) D-Glucose 1-phosphate => dTDP-glucose. dTTP + D-Glucose 1-phosphate <=> Diphosphate + dTDP-glucose (R02328, EC 2.7.7.24). Catalysed by glucose-1-phosphate thymidylyltransferase: rfbA (AMETH_0546).
2) dTDP-glucose => dTDP-4-oxo-6-deoxy-D-glucose. dTDP-glucose <=> dTDP-4-oxo-6-deoxy-D-glucose + H2O (R06513, EC 4.2.1.46). Catalysed by dTDP-glucose 4,6-dehydratase: rfbB (AMETH_0916), rfbB (AMETH_2573).
3) dTDP-4-oxo-6-deoxy-D-glucose <=> dTDP-4-dehydro-beta-L-rhamnose (R06514, EC 5.1.3.13). Catalysed by dTDP-4-dehydrorhamnose 3,5-epimerase: rfbC (AMETH_0514).
4) dTDP-4-dehydro-beta-L-rhamnose => dTDP-L-rhamnose. dTDP-L-rhamnose + NADP+ <=> dTDP-4-dehydro-beta-L-rhamnose + NADPH + H+ (R02777, EC 1.1.1.133). Catalysed by dTDP-4-dehydrorhamnose reductase: rfbD (AMETH_0917).

Further reactions:
  dTDP-3-methyl-4-oxo-2,6-dideoxy-D-glucose <=> dTDP-3-methyl-4-oxo-2,6-dideoxy-L-allose (R08934, EC 5.1.3.-). Catalysed by 5-epimerase: rfbC (AMETH_5764).
  dTDP-4-oxo-2,6-dideoxy-D-allose <=> dTDP-4-oxo-2,6-dideoxy-L-mannose (R06433, EC 5.1.3.-). Catalysed by 5-epimerase: rfbC.
  dTDP-3-N,N-dimethylamino-2,3,6-trideoxy-4-keto-D-glucose <=> dTDP-3-N,N-dimethylamino-4-oxo-2,3,6-trideoxy-L-allose (R11046, EC 5.1.3.-). Catalysed by 5-epimerase: rfbC.
  dTDP-6-deoxy-beta-L-talose <=> dTDP-L-rhamnose (R10279, EC 5.1.3.25). Catalysed by dTDP-L-rhamnose 4-epimerase: galE (AMETH_0531), galE (AMETH_2407).

Compounds on the reference map, across all species:
D-Glucose 1-phosphate; dTDP-4-dehydro-beta-L-rhamnose; dTDP-glucose; dTDP-6-deoxy-beta-L-talose; dTDP-L-rhamnose; dTDP-4-amino-4,6-dideoxy-D-glucose; dTDP-D-glucuronate; dTDP-3,4-dioxo-2,6-dideoxy-D-glucose; dTDP-D-fucose; dTDP-4-dimethylamino-4,6-dideoxy-5-C-methyl-D-allose; dTDP-4-oxo-5-C-methyl-L-rhamnose; dTDP-4-amino-4,6-dideoxy-5-C-methyl-D-allose; dTDP-4-oxo-6-deoxy-D-glucose; dTDP-3-oxo-6-deoxy-D-glucose; dTDP-3-oxo-4,6-dideoxy-D-glucose; dTDP-3-amino-3,4,6-trideoxy-D-glucose; dTDP-D-desosamine; dTDP-6-deoxy-D-allose; dTDP-3-methyl-4-oxo-2,6-dideoxy-L-allose; dTDP-L-mycarose; Maltol; dTDP-L-megosamine; dTDP-L-olivose; dTDP-L-oleandrose; dTDP-4-oxo-2,6-dideoxy-D-glucose; dTDP-3-amino-3,6-dideoxy-D-glucose; dTDP-4-oxo-6-deoxy-D-allose; dTDP-4-oxo-2,6-dideoxy-L-mannose; dTDP-4-oxo-2,6-dideoxy-D-allose; dTDP-D-mycaminose; dTDP-3-amino-2,3,6-trideoxy-4-keto-D-glucose; dTDP-5-dimethyl-L-lyxose; dTDP-3-oxo-2,6-dideoxy-D-glucose; dTDP-2,6-dideoxy-D-kanosamine; dTDP-D-angolosamine; dTDP-4-oxo-2,3,6-trideoxy-D-glucose; dTDP-4-amino-2,3,4,6-tetradeoxy-D-glucose; dTDP-D-forosamine; dTDP-3-methyl-4-oxo-2,6-dideoxy-D-glucose; dTDP-3-amino-3,6-dideoxy-alpha-D-galactopyranose; dTDP-3-dimethylamino-3,6-dideoxy-alpha-D-galactopyranose; dTDP-3-dehydro-6-deoxy-alpha-D-galactopyranose; dTDP-3-acetamido-3,6-dideoxy-alpha-D-galactopyranose; dTDP-alpha-D-fucofuranose; dTDP-3-O-methyl-4-oxo-2,6-dideoxy-L-mannose; dTDP-3-N,N-dimethylamino-2,3,6-trideoxy-4-keto-D-glucose; dTDP-3-N,N-dimethylamino-4-oxo-2,3,6-trideoxy-L-allose; dTDP-4-hydroxyamino-4,6-dideoxy-alpha-D-glucose; dTDP-4-deoxy-4-thio-alpha-D-digitoxose; dTDP-3-O-methyl-beta-L-rhamnose; dTDP-4-oxo-alpha-D-xylose; dTDP-4-oxo-2-deoxy-alpha-D-pentos-2-ene; dTDP-4-oxo-2-deoxy-beta-L-xylose; dTDP-4-amino-2,4-dideoxy-beta-L-xylose; dTDP-4-methylamino-2,4-dideoxy-beta-L-xylose; dTDP-4-ethylamino-3-O-methyl-2,4-dideoxy-L-threo-pentopyranose; dTDP-3-methyl-4-oxo-alpha-D-ribopyranose; dTDP-madurosamine

Modules complete in this genome:
  dTDP-L-Rha biosynthesis, Glc-1P => dTDP-L-Rha (M00793)

Related pathways:
  Novobiocin biosynthesis; Amino sugar and nucleotide sugar metabolism; Streptomycin biosynthesis; Biosynthesis of enediyne antibiotics
